# Protein biosynthesis > mRNA quality control > Exon Junction complex (EJC) > core components

Organism: Brassica napus
Source: MapMan bin assignment (PLAZA 5.0)

Protein biosynthesis > mRNA quality control > Exon Junction complex (EJC) > core components > helicase component eIF4A3 (6):
C03p50590 A05p29840 C01p44360 C05p45030 A01p34950 A03p41390

Protein biosynthesis > mRNA quality control > Exon Junction complex (EJC) > core components > component Magoh (4):
A09p69360 A10p00100 C05p00070 C08p54180

Protein biosynthesis > mRNA quality control > Exon Junction complex (EJC) > core components > component Y14 (6):
- A06p02460
- A08p02680
- C06p13130
- C03p90160
- A05p19520
- C06p06630

Protein biosynthesis > mRNA quality control > Exon Junction complex (EJC) > core components > component CASC3 (6):
- A06p11280
- A07p26440
- A08p31660
- C05p13410
- C06p28830
- C08p17080

Identifier: 17.3.1.1
Parent bin: Protein biosynthesis > mRNA quality control > Exon Junction complex (EJC)
Child terms with annotated genes: Protein biosynthesis > mRNA quality control > Exon Junction complex (EJC) > core components > helicase component eIF4A3 (6); Protein biosynthesis > mRNA quality control > Exon Junction complex (EJC) > core components > component Magoh (4); Protein biosynthesis > mRNA quality control > Exon Junction complex (EJC) > core components > component Y14 (6); Protein biosynthesis > mRNA quality control > Exon Junction complex (EJC) > core components > component CASC3 (6)
